EPHA1
Organism: Callithrix jacchus

Ligands in cell-cell communication lists:
- EFNA1: listed by ConnectomeDB2025; inferred from the human pair; PMID 11519828, 17634955, 19118217, 22568954
- EFNA2: listed by ConnectomeDB2025; inferred from the human pair; PMID 22568954
- EFNA3: listed by ConnectomeDB2025; inferred from the human pair; PMID 22568954
- EFNA4: listed by ConnectomeDB2025; inferred from the human pair; PMID 22568954
- EFNA5: listed by ConnectomeDB2025; inferred from the human pair; PMID 22568954